L-kynurenine degradation in Sinomonas humi

Class: Amino-acid degradation. Proteins placed by automatic annotation (unreviewed entries).

Sub-pathway: L-alanine and anthranilate from L-kynurenine
Step 1 of 1: kynureninase (EC 3.7.1.3). Genes: LK10_18745 (A0A0B2AG97)
  3-hydroxy-L-kynurenine + H2O = 3-hydroxyanthranilate + L-alanine + H(+) [RHEA:25143]
  L-kynurenine + H2O = anthranilate + L-alanine + H(+) [RHEA:16813]
